Organism: Polynucleobacter victoriensis. Proteins placed by automatic annotation (unreviewed entries).

Sub-pathway: UDP from UMP (UMPK route)
Step 1 of 1: UMP kinase (EC 2.7.4.22). Genes: pyrH (SAMN06295916_1286, A0A212U060)
  UMP + ATP = UDP + ADP [RHEA:24400]

Sub-pathway: CTP from UDP
Step 2 of 2: CTP synthase (glutamine hydrolyzing) (EC 6.3.4.2). Genes: pyrG (SAMN06295916_0139, A0A212T1Y7)
  UTP + L-glutamine + ATP + H2O = CTP + L-glutamate + ADP + phosphate + 2 H(+) [RHEA:26426]
  L-glutamine + H2O = L-glutamate + NH4(+) [RHEA:15889]
  UTP + NH4(+) + ATP = CTP + ADP + phosphate + 2 H(+) [RHEA:16597]

Pathway: CTP biosynthesis via de novo pathway (pyrimidine metabolism) in Polynucleobacter victoriensis.
